# Cell cycle organisation > DNA replication > elongation > DNA-tracking platform > PCNA sliding clamp loader complex > component RFC3

Organism: Petunia axillaris
Source: MapMan bin assignment (PLAZA 5.0)

Genes assigned to this bin (1):
- Peaxi162Scf00258g00523

Identifier: 13.2.3.4.2.3
Parent bin: Cell cycle organisation > DNA replication > elongation > DNA-tracking platform > PCNA sliding clamp loader complex
